Cell cycle organisation > DNA replication > elongation > DNA polymerase delta complex > component POLD4
Musa acuminata, MapMan bin assignment (PLAZA 5.0)

Identifier: 13.2.3.2.4
Parent bin: Cell cycle organisation > DNA replication > elongation > DNA polymerase delta complex

Genes assigned to this bin (2):
- Ma06_g02950
- Ma11_g07650
